Folate Metabolism in Robiginitomaculum antarcticum DSM 21748
Subsystem of EMBL GEMs Robiginitomaculum antarcticum DSM 21748, a genome-scale metabolic model of Robiginitomaculum antarcticum DSM 21748. It holds 13 reactions and 8 genes.
The model file names no subsystems; reactions are grouped by the subsystem or pathway that their identifiers have in BiGG, VMH, KEGG or MetaCyc, so a group may be only a fragment of its pathway.

1. Alkaline phosphatase  Dihydroneopterin (AKP1), EC 3.1.3.1
   2-Amino-4-hydroxy-6-(erythro-1,2,3-trihydroxypropyl)dihydropteridine triphosphate + 3 H2O => Dihydroneopterin + 2 H+ + 3 Phosphate  (cytosol)
   Genes: WP_017930885.1

2. Glycolaldehyde dehydrogenase (GCALDD), EC 1.2.1.21
   Glycolaldehyde + H2O + Nicotinamide adenine dinucleotide => Glycolate + 2 H+ + Nicotinamide adenine dinucleotide - reduced  (cytosol)

3. 2-amino-4-hydroxy-6-hydroxymethyldihydropteridine diphosphokinase (HPPK)
   ATP + 2 Amino 4 hydroxy 6 hydroxymethyl 7 8 dihydropteridine => AMP + H+ + 2 Amino 4 hydroxy 6 hydroxymethyl 7 8 dihydropteridine diphosphate  (cytosol)
   Genes: WP_017930756.1

4. Dihydropteroate synthase (FOLD3), EC 2.5.1.15
   4-Aminobenzoate + 2 Amino 4 hydroxy 6 hydroxymethyl 7 8 dihydropteridine diphosphate => Dihydropteroate + Diphosphate  (cytosol)
   Genes: WP_017930756.1 or WP_083898998.1

5. Methylenetetrahydrofolate dehydrogenase (NADP) (MTHFD), EC 1.5.1.5
   5,10-Methylenetetrahydrofolate + Nicotinamide adenine dinucleotide phosphate <=> 5,10-Methenyltetrahydrofolate + Nicotinamide adenine dinucleotide phosphate - reduced  (cytosol)
   Genes: WP_017930882.1

6. Methenyltetrahydrofolate cyclohydrolase (MTHFC), EC 3.5.4.9
   H2O + 5,10-Methenyltetrahydrofolate <=> 10-Formyltetrahydrofolate + H+  (cytosol)
   Genes: WP_017930882.1

7. Formyltetrahydrofolate deformylase (FTHFD), EC 3.5.1.10
   10-Formyltetrahydrofolate + H2O => Formate + H+ + 5,6,7,8-Tetrahydrofolate  (cytosol)
   Genes: WP_017932062.1

8. Tetrahydrofolate aminomethyltransferase (THFAT), EC 2.1.2.10
   H2O + 5,10-Methenyltetrahydrofolate => 5-Formyltetrahydrofolate + H+  (cytosol)
   Genes: WP_017930401.1

9. Aminomethyltransferase (FOMETRi), EC 2.1.2.10
   5-Formyltetrahydrofolate + H+ => H2O + 5,10-Methenyltetrahydrofolate  (cytosol)
   Genes: WP_017931679.1

10. 5 formethyltetrahydrofolate cyclo ligase (FTHFCL), EC 6.3.3.2
   5-Formyltetrahydrofolate + ATP => ADP + 5,10-Methenyltetrahydrofolate + Phosphate  (cytosol)
   Genes: WP_017931679.1

11. 5-Formyltetrahydrofolate (GLUFT), EC 2.1.2.5
   5-Formyltetrahydrofolate + L-Glutamate + H+ => 5,6,7,8-Tetrahydrofolate + N-Formyl-L-glutamate  (cytosol)

12. 5,10-methylenetetrahydrofolate reductase (NADH) (MTHFR2), EC 1.5.1.20
   2 H+ + 5,10-Methylenetetrahydrofolate + Nicotinamide adenine dinucleotide - reduced => 5-Methyltetrahydrofolate + Nicotinamide adenine dinucleotide  (cytosol)
   Genes: WP_017931001.1

13. 5,10-methylenetetrahydrofolate reductase (NADH) (MTHFR2_1), EC 1.5.1.20
   H+ + 5,10-Methylenetetrahydrofolate + Nicotinamide adenine dinucleotide - reduced => 5-Methyltetrahydrofolate + Nicotinamide adenine dinucleotide  (cytosol)
   Genes: WP_017931001.1